A KEGG organism pathway
Organism: Polaromonas vacuolata (Prokaryotes > Bacteria > Betaproteobacteria > Polaromonas)
Projected from a reference pathway through KEGG orthologs, so not all of it need apply to this organism.

## Genes
tolC_2 (HC248_00747): Outer membrane protein TolC [K12340]
tolC_3 (HC248_01324): Outer membrane protein TolC [K12340]
HC248_00215: hypothetical protein [K04056]
yscJ (HC248_00211): Yop proteins translocation lipoprotein J [K03222]
yscN (HC248_00214): putative ATP synthase YscN [K03224; EC 7.4.2.8]
yscQ (HC248_00217): Yop proteins translocation protein Q [K03225]
yscL (HC248_00213): Yop proteins translocation protein L [K03223]
xcpQ (HC248_00342): Type II secretion system protein D [K02453]
pilQ_1 (HC248_02235): Type IV pilus biogenesis and competence protein PilQ [K02453]
HC248_00333: hypothetical protein [K02452]
epsF_1 (HC248_00344): Type II secretion system protein F [K02455]
epsF_2 (HC248_02241): Type II secretion system protein F [K02455]
xcpT_1 (HC248_00334): Type II secretion system protein G [K02456]
xcpT_3 (HC248_02230): Type II secretion system protein G [K02456]
epsG (HC248_02231): Type II secretion system protein G [K02456]
xcpT_4 (HC248_02242): Type II secretion system protein G [K02456]
HC248_00335: hypothetical protein [K02457]
xcpV (HC248_00336): Type II secretion system protein I [K02458]
xcpW (HC248_00337): Type II secretion system protein J [K02459]
HC248_00338: hypothetical protein [K02460]
HC248_00339: hypothetical protein [K02461]
HC248_00340: hypothetical protein [K02462]
hxcR_1 (HC248_00343): putative type II secretion system protein HxcR [K02454; EC 7.4.2.8]
hxcR_3 (HC248_00618): putative type II secretion system protein HxcR [K02454; EC 7.4.2.8]
epsE_2 (HC248_02240): Type II secretion system protein E [K02454; EC 7.4.2.8]
secD (HC248_03445): Protein translocase subunit SecD [K03072]
secF (HC248_03444): Protein translocase subunit SecF [K03074]
secE (HC248_03341): Protein translocase subunit SecE [K03073]
secG (HC248_02341): Protein-export membrane protein SecG [K03075]
secY (HC248_03192): Protein translocase subunit SecY [K03076]
yajC (HC248_03446): Sec translocon accessory complex subunit YajC [K03210]
yidC (HC248_03533): Membrane protein insertase YidC [K03217]
secA_2 (HC248_00512): Protein translocase subunit SecA [K03070; EC 7.4.2.8]
secA_4 (HC248_01323): Protein translocase subunit SecA [K03070; EC 7.4.2.8]
ftsY (HC248_02733): Signal recognition particle receptor FtsY [K03110]
secB (HC248_00574): Protein-export protein SecB [K03071]
ffh (HC248_02785): Signal recognition particle protein [K03106; EC 3.6.5.4]
tatA (HC248_02901): Sec-independent protein translocase protein TatA [K03116]
tatB (HC248_02900): Sec-independent protein translocase protein TatB [K03117]
tatC (HC248_02899): Sec-independent protein translocase protein TatC [K03118]

Name of this pathway: Bacterial secretion system - Polaromonas vacuolata
KEGG pathway pvac03070
Class: Environmental Information Processing > Membrane transport

Gram-negative bacteria secrete a wide range of proteins whose functions include biogenesis of organelles, such as pilli and flagella, nutrient acquisition, virulence, and efflux of drugs and other toxins. Six distinct secretion systems have been shown to mediate protein export through the inner and outer membranes of Gram-negative bacteria. These pathways are highly conserved throughout the Gram-negative bacterial species. In Gram-positive bacteria, secreted proteins are commonly translocated across the single membrane by the Sec pathway or the two-arginine (Tat) pathway.
